Aminobenzoate degradation - Acidianus sp. HS-5
KEGG pathway acih00627
Organism: Acidianus sp. HS-5 (Prokaryotes > Archaea > Thermoproteota > Acidianus)
The steps and any description are KEGG's general ones. This genome's genes are matched to them by orthology.
Class: Metabolism > Xenobiotics biodegradation and metabolism

Reactions
- Benzoyl phosphate => Benzoate. Benzoyl phosphate + H2O <=> Benzoate + Orthophosphate (R01421, EC 3.6.1.7). Catalysed by acylphosphatase: HS5_27670.
- 4-Hydroxyphenylglyoxylate => 4-Hydroxybenzaldehyde. 4-Hydroxyphenylglyoxylate <=> 4-Hydroxybenzaldehyde + CO2 (R02672, EC 4.1.1.7). Catalysed by benzoylformate decarboxylase: mdlC (HS5_00660).
- alpha-Oxo-benzeneacetic acid => Benzaldehyde. alpha-Oxo-benzeneacetic acid <=> Benzaldehyde + CO2 (R01764, EC 4.1.1.7). Catalysed by benzoylformate decarboxylase: mdlC.
- Phenol => 4-Hydroxybenzoate. 4-Hydroxybenzoate <=> Phenol + CO2 (R01238, EC 4.1.1.61). Catalysed by flavin prenyltransferase: HS5_20650.
- Crotonoyl-CoA => (S)-3-Hydroxybutanoyl-CoA. (S)-3-Hydroxybutanoyl-CoA <=> Crotonoyl-CoA + H2O (R03026, EC 4.2.1.17). Catalysed by enoyl-CoA hydratase: HS5_23710.
